# Acylcarnitine 9-Methylundecanoylcarnitine (SMP0123603, PW125059)

Organism: Homo sapiens
Category: Metabolite Pathway / Metabolic

## Summary
9-Methylundecanoylcarnitine is an acylcarnitine. The general role of acylcarnitines is to transport acyl-groups, organic acids and fatty acids, from the cytoplasm into the mitochondria so that they can be broken down to produce energy. As part of this process, 9-methylundecanoic acid is first transported into the cell via the long-chain fatty acid transport protein 1 (FATP1). Once inside the cell it undergoes a reaction to form an acyl-CoA derivative called 9-methylundecanoyl-CoA. This reaction is facilitated by the long-chain fatty-acid CoA ligase 1 protein, which adds a CoA moiety to appropriate acyl groups. Many acyl-CoA groups will then further react with other zwitterionic compounds such as carnitine (to form acylcarnitines) and amino acids (to form acyl amides). The carnitine needed to form acylcarnitines inside the cell is transported into the cell by the organic cation/carnitine transporter 2. In forming an acylcarnitine derivative, 9-methylundecanoyl-CoA reacts with L-carnitine to form 9-methylundecanoylcarnitine. This reaction is catalyzed by carnitine O-palmitoyltransferase. This enzyme resides in the mitochondrial outer membrane. While this reaction takes place, the 9-methylundecanoylcarnitine is moved into the mitochondrial intermembrane space. Following the reaction, the newly synthesized acylcarnitine is transported into the mitochondrial matrix by a mitochondrial carnitine/acylcarnitine carrier protein found in the mitochondrial inner membrane. Once in the matrix, 9-methylundecanoylcarnitine can react with the carnitine O-palmitoyltransferase 2 enzyme found in the mitochondrial inner membrane to once again form 9-methylundecanoyl-CoA and L-carnitine. 9-Methylundecanoyl-CoA then enters into the mitochondrial beta-oxidation pathway to form aceytl-CoA. Acetyl-CoA can go on to enter the TCA cycle, or it can react with L-carnitine to form L-acetylcarnitine in a reaction catalyzed by Carnitine O-acetyltransferase. This reaction can occur in both directions, and L-acetylcarnitine and CoA can react to form acetyl-CoA and L-carnitine in certain circumstances. Finally, acetyl-CoA in the cytosol can be catalyzed by acetyl-CoA carboxylase 1 to form malonyl-CoA, which inhibits the action of carnitine O-palmitoyltransferase 1, thereby preventing 9-methylundecanoylcarnitine from forming and thereby preventing it from being transported into the mitochondria.

## Reactions among these elements
1. Malonyl-CoA => Acetyl-CoA + Carbon dioxide; enzyme: Malonyl-CoA decarboxylase, mitochondrial (MLYCD)
2. Acetyl-CoA + L-Carnitine <=> L-Acetylcarnitine + Coenzyme A; enzyme: Carnitine O-acetyltransferase (CRAT)
3. L-Acetylcarnitine + L-Carnitine => Acetyl-CoA + Coenzyme A; enzyme: Carnitine O-acetyltransferase (CRAT)
4. Acetyl-CoA => Malonyl-CoA; enzyme: Acetyl-CoA carboxylase 1 (ACACA)

## Proteins
Carnitine O-palmitoyltransferase 1, liver isoform (CPT1A, P50416); Long-chain fatty acid transport protein 1 (SLC27A1, Q6PCB7); Mitochondrial carnitine/acylcarnitine carrier protein (SLC25A20, O43772); Long-chain-fatty-acid--CoA ligase 1 (ACSL1, P33121); Acetyl-CoA carboxylase 1 (ACACA, Q13085); Malonyl-CoA decarboxylase, mitochondrial (MLYCD, O95822); Carnitine O-palmitoyltransferase 2, mitochondrial (CPT2, P23786); Carnitine O-acetyltransferase (CRAT, P43155); Transporter

## Genes in the diagram
SLC22A5

## Compounds and other labels in the diagram
Acetyl-CoA; Adenosine monophosphate; Adenosine triphosphate; Biotin; Carbon dioxide; Coenzyme A; Fatty Acids; L-Acetylcarnitine; L-Carnitine; Magnesium; Malonyl-CoA; Manganese; Pyrophosphate

## References
PMID 1607358, PMID 8584017, PMID 14702039, PMID 12189492, PMID 7892212